Organism: Lentilactobacillus buchneri subsp. silagei CD034. Proteins placed by automatic annotation (unreviewed entries).

Sub-pathway: L-isoleucine from 2-oxobutanoate
Step 4 of 4: branched-chain-amino-acid transaminase (EC 2.6.1.42). Genes: ilvE1 (LBUCD034_0753, J9W2B1)
  L-leucine + 2-oxoglutarate = 4-methyl-2-oxopentanoate + L-glutamate [RHEA:18321]
  L-valine + 2-oxoglutarate = 3-methyl-2-oxobutanoate + L-glutamate [RHEA:24813]
  L-isoleucine + 2-oxoglutarate = (S)-3-methyl-2-oxopentanoate + L-glutamate [RHEA:24801]
Step 4 of 4: branched-chain-amino-acid transaminase (EC 2.6.1.42). Genes: ilvE2 (LBUCD034_0754, J9VZQ0)
  L-isoleucine + 2-oxoglutarate = (S)-3-methyl-2-oxopentanoate + L-glutamate [RHEA:24801]
  L-valine + 2-oxoglutarate = 3-methyl-2-oxobutanoate + L-glutamate [RHEA:24813]
  L-leucine + 2-oxoglutarate = 4-methyl-2-oxopentanoate + L-glutamate [RHEA:18321]

Pathway: L-isoleucine biosynthesis (amino-acid biosynthesis) in Lentilactobacillus buchneri subsp. silagei CD034.
